A KEGG organism pathway
Organism: Hypericibacter terrae (Prokaryotes > Bacteria > Alphaproteobacteria > Hypericibacter)
Genes are placed on KEGG's reference pathway by orthology. The organism may not use every step.

Genes
  FRZ44_10950: hypothetical protein [K02342; EC 2.7.7.7]
  FRZ44_51910: DNA polymerase III subunit epsilon [K02342; EC 2.7.7.7]
  FRZ44_24480: DNA-directed DNA polymerase [K02337; EC 2.7.7.7]
  FRZ44_04510: DNA polymerase III subunit gamma/tau [K02343; EC 2.7.7.7]
  FRZ44_25450: DNA polymerase III subunit delta' [K02341; EC 2.7.7.7]
  holA (FRZ44_52150): DNA polymerase III subunit delta [K02340; EC 2.7.7.7]
  FRZ44_15900: DNA polymerase III subunit chi [K02339; EC 2.7.7.7]
  FRZ44_00020: DNA polymerase III subunit beta [K02338; EC 2.7.7.7]
  FRZ44_15700: replicative DNA helicase [K02314; EC 5.6.2.3]
  dnaG (FRZ44_10260): DNA primase [K02316; EC 2.7.7.101]
  FRZ44_26520: single-stranded DNA-binding protein [K03111]
  rnhA (FRZ44_07950): ribonuclease H [K03469; EC 3.1.26.4]
  rnhB (FRZ44_08210): ribonuclease HII [K03470; EC 3.1.26.4]
  FRZ44_01360: DNA polymerase I [K02335; EC 2.7.7.7]
  ligA (FRZ44_11160): DNA ligase [K01972; EC 6.5.1.2]

The pathway described above: DNA replication - Hypericibacter terrae
KEGG pathway htq03030
Class: Genetic Information Processing > Replication and repair
